Valine, leucine, and isoleucine metabolism in Lysobacter arseniciresistens ZS79
Subsystem of EMBL GEMs Lysobacter arseniciresistens ZS79, a genome-scale metabolic model of Lysobacter arseniciresistens ZS79. It holds 8 reactions and 4 genes.
The model file names no subsystems; reactions are grouped by the subsystem or pathway that their identifiers have in BiGG, VMH, KEGG or MetaCyc, so a group may be only a fragment of its pathway.

reaction | equation | compartment | EC | gene rule | PMID
3HBCOAHL: 3-hydroxyisobutyryl-CoA hydrolase | H2O + (S)-3-Hydroxyisobutyryl-CoA => CoA + H+ + 3-Hydroxy-2-methylpropanoate | cytosol | 3.1.2.4 | - | -
ACOADH2: Acyl CoA dehydrogenase  isobutyryl CoA | O2 + 2 Isobutyryl-CoA => 2 H2O + 2 2-Methylprop-2-enoyl-CoA | cytosol | 1.3.99.2 | WP_036208148.1 | -
THRD_L: L-threonine deaminase | L-Threonine => 2-Oxobutanoate + Ammonium | cytosol | 4.3.1.19 | WP_081975026.1 | -
VALDHr: Valine dehydrogenase | H2O + NAD+ + L-Valine <=> 3-Methyl-2-oxobutanoate + H+ + NADH + Ammonium | cytosol | 1.4.1.23, 1.4.1.9 | WP_036206562.1 | -
VALTA: Valine transaminase | 2-Oxoglutarate + L-Valine <=> 3-Methyl-2-oxobutanoate + L-Glutamate | cytosol | 2.6.1.6 | WP_036207533.1 | -
ILETA: Isoleucine transaminase | 2-Oxoglutarate + L-Isoleucine <=> (S)-3-Methyl-2-oxopentanoate + L-Glutamate | cytosol | 2.6.1.42 | WP_036207533.1 | -
LEUTAi: Leucine transaminase (irreversible) | 4-Methyl-2-oxopentanoate + L-Glutamate => 2-Oxoglutarate + L-Leucine | cytosol | 2.6.1.67 | WP_036207533.1 | -
LLEUDr: L leucine dehydrogenase | H2O + L-Leucine + NAD+ <=> 4-Methyl-2-oxopentanoate + H+ + NADH + Ammonium | cytosol | 1.4.1.9 | WP_036206562.1 | -

Genes: WP_036208148.1, WP_036207533.1, WP_036206562.1, WP_081975026.1